Organism: Homo sapiens
Evidence: text mining, prediction, high-throughput screens or automatic expansion of pathway diagrams; not curated as such by hand

Text-mined or predicted regulation:
- E2F4 (Transcription factor E2F4) regulates transcription of [this gene product] [HTRIdb, PAZAR, DoRothEA confidence D; PMID 17531812]
- TP53 (Cellular tumor antigen p53) induces transcription of [this gene product] [ExTRI, PAZAR, ReMap, DoRothEA confidence B; PMID 17584785]
- Transcription factors without a cited paper, each regulates transcription of [this gene product]: ADNP, AHR, ARID3A, ARNT, ASCL1, ATF1, ATF2, ATF3, ATF7, BACH2, BATF, BCL6, BHLHE22, BHLHE40, CBX2, CEBPB, CEBPD, CREB1, CREB3, CREM, CUX1, CXXC4, E2F5, E2F6, EBF1, ELF1, ELF3, ERG, ESRRA, ETV1, ETV4, FLI1, FOSL1, FOSL2, FOXA2, FOXJ2, FOXK2, FOXM1, FOXO1, FOXP2, GABPA, GATA1, GATA6, GFI1B, GRHL2, GTF2B, HIF1A, HMBOX1, HNF1B, HNF4G, HSF1, IKZF1, IRF1, IRF4, IRF9, JUN, JUNB, JUND, KDM5B, KLF1, KLF4, KLF5, KLF6, KLF9, LYL1, MAF, MAFF, MAFK, MAX, MAZ, MBD3, MEF2A, MEF2C, MEIS1, MEIS2, MNT, MXI1, MYB, MYC, MYNN, MYOD1, NANOG, NCOA2, NEUROD1, NFE2, NFE2L2, NFKB1, NME2, NR2F1, NR2F2, NR2F6, NR3C1, NR4A1, NRF1, PAX8, PBX2, PBX3, PDX1, PGR, PKNOX1, POU2F2, POU5F1, PPARG, RBPJ, REST, RFX5, RUNX2, RUNX3, SMAD1, SMAD3, SNAI2, SOX11, SOX13, SOX6, SP1, SPIB, SREBF2, SRF, STAT2, STAT5A, TBP, TBX21, TCF12, TCF3, TCF7, TEAD1, TEAD2, TEAD4, TFAP2A, TFAP4, THAP1, TP63, TP73, TWIST1, USF1, YY1, ZBTB7A, ZEB1, ZEB2, ZHX1, ZKSCAN1, ZNF175, ZNF207, ZNF24, ZNF384, ZNF644, ZNF750, ZNF83, ZNF92 [ReMap, DoRothEA confidence D]; BACH1, BCL11A, SIX2, STAT5B, TCF7L2 [HOCOMOCO, ReMap, DoRothEA confidence C]; CEBPA, CTCF, E2F1, EGR1, ETS1, FOS, FOXA1, GATA2, GATA3, HNF4A, MITF, PRDM14, RUNX1, SOX2, SPI1, STAT1, TAL1, TFAP2C, VDR, ZNF263 [PAZAR, ReMap, DoRothEA confidence B]; CTCFL, ESR2, MAFB, PAX5, POU4F2, RELA, STAT3, ZNF143 [JASPAR, ReMap, DoRothEA confidence C]; EPAS1, NCOA1, NFIC, RXRA [ARACNe-GTEx, ReMap, DoRothEA confidence C]; ESR1 [JASPAR, PAZAR, ReMap, DoRothEA confidence B]; MYCN [HOCOMOCO, JASPAR, ReMap, DoRothEA confidence C]; RAD21, TCF4 [ENCODE-proximal]

Target: ZMIZ1
Identifier: Q9ULJ6
Protein name: Zinc finger MIZ domain-containing protein 1